# Fructose and mannose metabolism - Mycolicibacterium fortuitum
KEGG pathway mft00051
Organism: Mycolicibacterium fortuitum (Prokaryotes > Bacteria > Actinomycetota > Mycolicibacterium)
The steps and any description are KEGG's general ones. This genome's genes are matched to them by orthology.
Class: Metabolism > Carbohydrate metabolism

GDP-Man biosynthesis, Fru-6P => GDP-Man (module M01000, complete in this genome):
(1) D-Fructose 6-phosphate <=> D-Mannose 6-phosphate. D-Mannose 6-phosphate <=> D-Fructose 6-phosphate (R00772, EC 5.3.1.8). Catalysed by mannose-6-phosphate isomerase: XA26_18730.
(2) D-Mannose 6-phosphate <=> D-Mannose 1-phosphate (R01818, EC 5.4.2.8). Catalysed by phosphomannomutase: XA26_17760, XA26_18710.
(3) D-Mannose 1-phosphate => GDP-mannose. GTP + D-Mannose 1-phosphate <=> Diphosphate + GDP-mannose (R00885, EC 2.7.7.13). Catalysed by mannose-1-phosphate guanylyltransferase: XA26_18630.

Further reactions:
* D-Fructose => D-Fructose 6-phosphate. ATP + D-Fructose <=> ADP + D-Fructose 6-phosphate (R00760, EC 2.7.1.4). Catalysed by fructokinase: XA26_13260.
* D-Fructose 6-phosphate => D-Fructose 1,6-bisphosphate. ATP + D-Fructose 6-phosphate <=> ADP + D-Fructose 1,6-bisphosphate (R00756, EC 2.7.1.11). Catalysed by ATP-dependent phosphofructokinase / diphosphate-dependent phosphofructokinase: XA26_23390.
* D-Fructose 1,6-bisphosphate => D-Fructose 6-phosphate. D-Fructose 1,6-bisphosphate + H2O <=> D-Fructose 6-phosphate + Orthophosphate (R00762, EC 3.1.3.11). Catalysed by fructose-1,6-bisphosphatase II: XA26_46740; fructose-bisphosphatase: XA26_19320.
* D-Fructose 6-phosphate <=> D-Fructose 1,6-bisphosphate. Diphosphate + D-Fructose 6-phosphate <=> Orthophosphate + D-Fructose 1,6-bisphosphate (R00764, EC 2.7.1.90). Catalysed by ATP-dependent phosphofructokinase / diphosphate-dependent phosphofructokinase: XA26_23390.
* D-Fructose 1,6-bisphosphate <=> D-Glyceraldehyde 3-phosphate. D-Fructose 1,6-bisphosphate <=> Glycerone phosphate + D-Glyceraldehyde 3-phosphate (R01068, EC 4.1.2.13). Catalysed by fructose-bisphosphate aldolase, class I: XA26_32860; fructose-bisphosphate aldolase, class II: XA26_07090.
* D-Glyceraldehyde 3-phosphate <=> Glycerone phosphate (R01015, EC 5.3.1.1). Catalysed by triosephosphate isomerase (TIM): XA26_29110.
* D-Fructose 1-phosphate <=> Glycerone phosphate + D-Glyceraldehyde (R02568, EC 4.1.2.13). Catalysed by fructose-bisphosphate aldolase, class I: XA26_32860; fructose-bisphosphate aldolase, class II: XA26_07090.
* D-Fructose 1-phosphate => D-Fructose 1,6-bisphosphate. ATP + D-Fructose 1-phosphate <=> ADP + D-Fructose 1,6-bisphosphate (R13203, EC 2.7.1.56). Catalysed by 1-phosphofructokinase: XA26_00690.
* D-Fructose => D-Fructose 1-phosphate. Protein N(pi)-phospho-L-histidine + D-Fructose <=> Protein histidine + D-Fructose 1-phosphate (R03232, EC 2.7.1.202). Catalysed by fructose PTS system EIIBC or EIIC component: XA26_00680.
* D-Sorbitol <=> D-Fructose. D-Sorbitol + NAD+ <=> D-Fructose + NADH + H+ (R00875, EC 1.1.1.14). Catalysed by L-iditol 2-dehydrogenase: XA26_08040.
* L-Fuculose 1-phosphate => (S)-Lactaldehyde + Glycerone phosphate. L-Fuculose 1-phosphate <=> Glycerone phosphate + (S)-Lactaldehyde (R02262, EC 4.1.2.17). Catalysed by L-fuculose-phosphate aldolase: XA26_19570.

Other genes on the map:
* XA26_40350: Ribose 5-phosphate isomerase

Modules complete in this genome:
* GDP-Man biosynthesis, Fru-6P => GDP-Man (M01000)
